Purine metabolism - Roseivivax sp. THAF197b
KEGG pathway rot00230
Organism: Roseivivax sp. THAF197b (Prokaryotes > Bacteria > Alphaproteobacteria > Roseivivax)
Genes are placed on KEGG's reference pathway by orthology. The organism may not use every step.
Class: Metabolism > Nucleotide metabolism

De novo purine biosynthesis, PRPP + glutamine => IMP (module M00048, complete in this genome)
1. 5-Phospho-alpha-D-ribose 1-diphosphate + L-Glutamine => 5-Phosphoribosylamine. 5-Phosphoribosylamine + Diphosphate + L-Glutamate <=> L-Glutamine + 5-Phospho-alpha-D-ribose 1-diphosphate + H2O (R01072, EC 2.4.2.14). Catalysed by amidophosphoribosyltransferase: purF (FIV09_07590).
2. 5-Phosphoribosylamine => 5'-Phosphoribosylglycinamide. ATP + 5-Phosphoribosylamine + Glycine <=> ADP + Orthophosphate + 5'-Phosphoribosylglycinamide (R04144, EC 6.3.4.13). Catalysed by phosphoribosylamine---glycine ligase: purD (FIV09_13635).
3. 5'-Phosphoribosylglycinamide => 5'-Phosphoribosyl-N-formylglycinamide. 10-Formyltetrahydrofolate + 5'-Phosphoribosylglycinamide <=> Tetrahydrofolate + 5'-Phosphoribosyl-N-formylglycinamide (R04325, EC 2.1.2.2). Catalysed by phosphoribosylglycinamide formyltransferase 1: purN (FIV09_10340).
4. 5'-Phosphoribosyl-N-formylglycinamide => 2-(Formamido)-N1-(5'-phosphoribosyl)acetamidine. ATP + 5'-Phosphoribosyl-N-formylglycinamide + L-Glutamine + H2O <=> ADP + Orthophosphate + 2-(Formamido)-N1-(5'-phosphoribosyl)acetamidine + L-Glutamate (R04463, EC 6.3.5.3). Catalysed by phosphoribosylformylglycinamidine synthase subunit PurS: FIV09_11045; phosphoribosylformylglycinamidine synthase subunit PurQ / glutaminase: purQ (FIV09_11040); phosphoribosylformylglycinamidine synthase subunit PurL: purL (FIV09_07690).
5. 2-(Formamido)-N1-(5'-phosphoribosyl)acetamidine => Aminoimidazole ribotide. ATP + 2-(Formamido)-N1-(5'-phosphoribosyl)acetamidine <=> ADP + Orthophosphate + Aminoimidazole ribotide (R04208, EC 6.3.3.1). Catalysed by phosphoribosylformylglycinamidine cyclo-ligase: purM (FIV09_10345).
6. Aminoimidazole ribotide => 5-Carboxyamino-1-(5-phospho-D-ribosyl)imidazole. ATP + Aminoimidazole ribotide + HCO3- <=> ADP + Orthophosphate + 5-Carboxyamino-1-(5-phospho-D-ribosyl)imidazole (R07404, EC 6.3.4.18). Catalysed by 5-(carboxyamino)imidazole ribonucleotide synthase: purK (FIV09_03650).
7. 5-Carboxyamino-1-(5-phospho-D-ribosyl)imidazole <=> 1-(5-Phospho-D-ribosyl)-5-amino-4-imidazolecarboxylate (R07405, EC 5.4.99.18). Catalysed by 5-(carboxyamino)imidazole ribonucleotide mutase: purE (FIV09_03655).
8. 1-(5-Phospho-D-ribosyl)-5-amino-4-imidazolecarboxylate <=> 1-(5'-Phosphoribosyl)-5-amino-4-(N-succinocarboxamide)-imidazole. ATP + 1-(5-Phospho-D-ribosyl)-5-amino-4-imidazolecarboxylate + L-Aspartate <=> ADP + Orthophosphate + 1-(5'-Phosphoribosyl)-5-amino-4-(N-succinocarboxamide)-imidazole (R04591, EC 6.3.2.6). Catalysed by phosphoribosylaminoimidazole-succinocarboxamide synthase: purC (FIV09_11050).
9. 1-(5'-Phosphoribosyl)-5-amino-4-(N-succinocarboxamide)-imidazole <=> 1-(5'-Phosphoribosyl)-5-amino-4-imidazolecarboxamide. 1-(5'-Phosphoribosyl)-5-amino-4-(N-succinocarboxamide)-imidazole <=> Fumarate + 1-(5'-Phosphoribosyl)-5-amino-4-imidazolecarboxamide (R04559, EC 4.3.2.2). Catalysed by adenylosuccinate lyase: purB (FIV09_07825).
10. 1-(5'-Phosphoribosyl)-5-amino-4-imidazolecarboxamide => 1-(5'-Phosphoribosyl)-5-formamido-4-imidazolecarboxamide. 10-Formyltetrahydrofolate + 1-(5'-Phosphoribosyl)-5-amino-4-imidazolecarboxamide <=> Tetrahydrofolate + 1-(5'-Phosphoribosyl)-5-formamido-4-imidazolecarboxamide (R04560, EC 2.1.2.3). Catalysed by phosphoribosylaminoimidazolecarboxamide formyltransferase / IMP cyclohydrolase: purH (FIV09_16880).
11. 1-(5'-Phosphoribosyl)-5-formamido-4-imidazolecarboxamide <=> IMP. IMP + H2O <=> 1-(5'-Phosphoribosyl)-5-formamido-4-imidazolecarboxamide (R01127, EC 3.5.4.10). Catalysed by phosphoribosylaminoimidazolecarboxamide formyltransferase / IMP cyclohydrolase: purH.

Adenine ribonucleotide degradation, AMP => Urate (module M00958, complete in this genome)
1. AMP => IMP. Reaction R00181. No gene is listed for this step.
2. IMP => Inosine. IMP + H2O <=> Inosine + Orthophosphate (R01126, EC 3.1.3.5). Catalysed by 5'/3'-nucleotidase: surE (FIV09_07570); 5'-nucleotidase / UDP-sugar diphosphatase: yfkN2 (FIV09_04705).
3. From the substrate of step 1: AMP => Adenosine. AMP + H2O <=> Adenosine + Orthophosphate (R00183, EC 3.1.3.5). Catalysed by 5'/3'-nucleotidase: surE; 5'-nucleotidase / UDP-sugar diphosphatase: yfkN2.
4. Adenosine => Inosine. Adenosine + H2O <=> Inosine + Ammonia (R01560, EC 3.5.4.4). Catalysed by adenosine deaminase: add2 (FIV09_03055); purine-nucleoside/S-methyl-5'-thioadenosine phosphorylase / adenosine deaminase: yfiH (FIV09_03700).
5. Inosine <=> Hypoxanthine. Inosine + Orthophosphate <=> Hypoxanthine + alpha-D-Ribose 1-phosphate (R01863, EC 2.4.2.1). Catalysed by purine-nucleoside phosphorylase: deoD (FIV09_01465); purine-nucleoside/S-methyl-5'-thioadenosine phosphorylase / adenosine deaminase: yfiH.
6. Hypoxanthine => Xanthine. Hypoxanthine + NAD+ + H2O <=> Xanthine + NADH + H+ (R01768, EC 1.17.1.4). Catalysed by xanthine dehydrogenase small subunit: hcrC (FIV09_15305); xanthine dehydrogenase large subunit: ndhL (FIV09_15310).
7. Xanthine => Urate. Xanthine + NAD+ + H2O <=> Urate + NADH + H+ (R02103, EC 1.17.1.4). Catalysed by xanthine dehydrogenase small subunit: hcrC; xanthine dehydrogenase large subunit: ndhL.

Guanine ribonucleotide biosynthesis, IMP => GDP,GTP (module M00050, complete in this genome)
1. IMP => Xanthosine 5'-phosphate. IMP + NAD+ + H2O <=> Xanthosine 5'-phosphate + NADH + H+ (R01130, EC 1.1.1.205). Catalysed by IMP dehydrogenase: guaB (FIV09_11150).
2. Xanthosine 5'-phosphate => GMP. ATP + Xanthosine 5'-phosphate + Ammonia <=> AMP + Diphosphate + GMP (R01230, EC 6.3.5.2). Catalysed by GMP synthase (glutamine-hydrolysing): guaA2 (FIV09_10060). Alternatively: ATP + Xanthosine 5'-phosphate + L-Glutamine + H2O <=> AMP + Diphosphate + GMP + L-Glutamate (R01231, EC 6.3.5.2). Catalysed by GMP synthase (glutamine-hydrolysing): guaA2.
3. GMP <=> GDP. ATP + GMP <=> ADP + GDP (R00332, EC 2.7.4.8). Catalysed by guanylate kinase: gmk (FIV09_09180).
4. GDP <=> GTP. ATP + GDP <=> ADP + GTP (R00330, EC 2.7.4.6). Catalysed by nucleoside-diphosphate kinase: ndk (FIV09_08070).

Adenine ribonucleotide biosynthesis, IMP => ADP,ATP (module M00049, complete in this genome)
1. IMP => N6-(1,2-Dicarboxyethyl)-AMP. GTP + IMP + L-Aspartate <=> GDP + Orthophosphate + N6-(1,2-Dicarboxyethyl)-AMP (R01135, EC 6.3.4.4). Catalysed by adenylosuccinate synthase: purA (FIV09_04040).
2. N6-(1,2-Dicarboxyethyl)-AMP => AMP. N6-(1,2-Dicarboxyethyl)-AMP <=> Fumarate + AMP (R01083, EC 4.3.2.2). Catalysed by adenylosuccinate lyase: purB.
3. AMP <=> ADP. ATP + AMP <=> 2 ADP (R00127, EC 2.7.4.3). Catalysed by adenylate kinase: adk1 (FIV09_09640), adk2 (FIV09_13820).
4. ADP <=> ATP. ATP + NDP <=> ADP + Nucleoside triphosphate (R00331, EC 2.7.4.6). Catalysed by nucleoside-diphosphate kinase: ndk.

Deoxyribonucleotide biosynthesis, ADP/GDP/CDP/UDP => dATP/dGTP/dCTP/dUTP (module M00053, complete in this genome)
1. ADP => dADP. dADP + Thioredoxin disulfide + H2O <=> Thioredoxin + ADP (R02017, EC 1.17.4.1). Catalysed by ribonucleoside-diphosphate reductase alpha chain: nrdJ (FIV09_10275), nrdZ (FIV09_15245), nrdE2 (FIV09_19975); ribonucleoside-diphosphate reductase beta chain: nrdF2 (FIV09_19970).
2. dADP <=> dATP. ATP + dADP <=> ADP + dATP (R01137, EC 2.7.4.6). Catalysed by nucleoside-diphosphate kinase: ndk.
3. New starting compound: GDP => dGDP. dGDP + Thioredoxin disulfide + H2O <=> GDP + Thioredoxin (R02019, EC 1.17.4.1). Catalysed by ribonucleoside-diphosphate reductase alpha chain: nrdJ, nrdZ, nrdE2; ribonucleoside-diphosphate reductase beta chain: nrdF2.
4. dGDP <=> dGTP. ATP + dGDP <=> ADP + dGTP (R01857, EC 2.7.4.6). Catalysed by nucleoside-diphosphate kinase: ndk.
5. New starting compound: CDP => dCDP. dCDP + Thioredoxin disulfide + H2O <=> Thioredoxin + CDP (R02024, EC 1.17.4.1). Catalysed by ribonucleoside-diphosphate reductase alpha chain: nrdJ, nrdZ, nrdE2; ribonucleoside-diphosphate reductase beta chain: nrdF2.
6. dCDP => dCTP. ATP + dCDP <=> ADP + dCTP (R02326, EC 2.7.4.6). Catalysed by nucleoside-diphosphate kinase: ndk.
7. New starting compound: UDP => dUDP. dUDP + Thioredoxin disulfide + H2O <=> Thioredoxin + UDP (R02018, EC 1.17.4.1). Catalysed by ribonucleoside-diphosphate reductase alpha chain: nrdJ, nrdZ, nrdE2; ribonucleoside-diphosphate reductase beta chain: nrdF2.
8. dUDP => dUTP. ATP + dUDP <=> ADP + dUTP (R02331, EC 2.7.4.6). Catalysed by nucleoside-diphosphate kinase: ndk.

Guanine ribonucleotide degradation, GMP => Urate (module M00959, complete in this genome)
1. GMP => Guanosine. GMP + H2O <=> Guanosine + Orthophosphate (R01227, EC 3.1.3.5). Catalysed by 5'/3'-nucleotidase: surE; 5'-nucleotidase / UDP-sugar diphosphatase: yfkN2.
2. Guanosine <=> Guanine. Guanosine + Orthophosphate <=> Guanine + alpha-D-Ribose 1-phosphate (R02147, EC 2.4.2.1). Catalysed by purine-nucleoside phosphorylase: deoD; purine-nucleoside/S-methyl-5'-thioadenosine phosphorylase / adenosine deaminase: yfiH.
3. Guanine => Xanthine. Guanine + H2O <=> Xanthine + Ammonia (R01676, EC 3.5.4.3). Catalysed by guanine deaminase: guaD1 (FIV09_05665).
4. Xanthine => Urate. Reaction R02103 (hcrC, ndhL), as in step 7 of module M00958.

Further reactions
5-Hydroxyisourate => 5-Hydroxy-2-oxo-4-ureido-2,5-dihydro-1H-imidazole-5-carboxylate. 5-Hydroxyisourate + H2O <=> 5-Hydroxy-2-oxo-4-ureido-2,5-dihydro-1H-imidazole-5-carboxylate (R06601, EC 3.5.2.17). Catalysed by 5-hydroxyisourate hydrolase: pucM (FIV09_12710).
(S)-Allantoin <=> Allantoate. (S)-Allantoin + H2O <=> Allantoate (R02425, EC 3.5.2.5). Catalysed by allantoinase: uao (FIV09_12705).
D-Ribose 5-phosphate => 5-Phospho-alpha-D-ribose 1-diphosphate. ATP + D-Ribose 5-phosphate <=> AMP + 5-Phospho-alpha-D-ribose 1-diphosphate (R01049, EC 2.7.6.1). Catalysed by ribose-phosphate pyrophosphokinase: prs (FIV09_15745).
1-(5'-Phosphoribosyl)-5-amino-4-imidazolecarboxamide <=> 5-Amino-4-imidazolecarboxyamide. 1-(5'-Phosphoribosyl)-5-amino-4-imidazolecarboxamide + Diphosphate <=> 5-Amino-4-imidazolecarboxyamide + 5-Phospho-alpha-D-ribose 1-diphosphate (R04378, EC 2.4.2.7). Catalysed by adenine phosphoribosyltransferase: apt (FIV09_05960).
AMP => Adenine. AMP + H2O <=> Adenine + D-Ribose 5-phosphate (R00182, EC 3.2.2.4). Catalysed by AMP nucleosidase: amn (FIV09_01615).
Adenine => Hypoxanthine. Adenine + H2O <=> Hypoxanthine + Ammonia (R01244, EC 3.5.4.2). Catalysed by adenine deaminase: ade (FIV09_03200).
Hypoxanthine => IMP. IMP + Diphosphate <=> Hypoxanthine + 5-Phospho-alpha-D-ribose 1-diphosphate (R01132, EC 2.4.2.8). Catalysed by hypoxanthine phosphoribosyltransferase: hpt (FIV09_11600).
Adenine <=> Deoxyadenosine. Deoxyadenosine + Orthophosphate <=> Adenine + 2-Deoxy-D-ribose 1-phosphate (R02557, EC 2.4.2.1). Catalysed by purine-nucleoside phosphorylase: deoD.
dAMP <=> dADP. ATP + dAMP <=> ADP + dADP (R01547, EC 2.7.4.3). Catalysed by adenylate kinase: adk1, adk2.
dAMP <=> Deoxyadenosine. dAMP + H2O <=> Deoxyadenosine + Orthophosphate (R02088, EC 3.1.3.5, 3.1.3.89). Catalysed by 5'/3'-nucleotidase: surE; 5'-nucleotidase: FIV09_17825; 5'-nucleotidase / UDP-sugar diphosphatase: yfkN2.
Deoxyadenosine => Deoxyinosine. Deoxyadenosine + H2O <=> Deoxyinosine + Ammonia (R02556, EC 3.5.4.4). Catalysed by adenosine deaminase: add2.
Deoxyinosine <=> Hypoxanthine. Deoxyinosine + Orthophosphate <=> Hypoxanthine + 2-Deoxy-D-ribose 1-phosphate (R02748, EC 2.4.2.1). Catalysed by purine-nucleoside phosphorylase: deoD.
AMP <=> Adenine. AMP + Diphosphate <=> Adenine + 5-Phospho-alpha-D-ribose 1-diphosphate (R00190, EC 2.4.2.7). Catalysed by adenine phosphoribosyltransferase: apt.
Adenosine <=> Adenine. Adenosine + Orthophosphate <=> Adenine + alpha-D-Ribose 1-phosphate (R01561, EC 2.4.2.1). Catalysed by purine-nucleoside phosphorylase: deoD; purine-nucleoside/S-methyl-5'-thioadenosine phosphorylase / adenosine deaminase: yfiH.
Xanthine => Xanthosine 5'-phosphate. Xanthosine 5'-phosphate + Diphosphate <=> Xanthine + 5-Phospho-alpha-D-ribose 1-diphosphate (R02142, EC 2.4.2.22, 2.4.2.8). Catalysed by hypoxanthine phosphoribosyltransferase: hpt; xanthine phosphoribosyltransferase: gpt (FIV09_10305).
Xanthosine 5'-phosphate => Xanthosine. Xanthosine 5'-phosphate + H2O <=> Xanthosine + Orthophosphate (R02719, EC 3.1.3.5). Catalysed by 5'/3'-nucleotidase: surE; 5'-nucleotidase / UDP-sugar diphosphatase: yfkN2.
Xanthosine <=> Xanthine. Xanthosine + Orthophosphate <=> Xanthine + alpha-D-Ribose 1-phosphate (R02297, EC 2.4.2.1). Catalysed by purine-nucleoside phosphorylase: deoD.
(S)-Allantoin <=> (R)(-)-Allantoin (R03925, EC 5.1.99.3). Catalysed by allantoin racemase: FIV09_07055.
(S)-Ureidoglycine => (S)-Ureidoglycolate. (S)-Ureidoglycine + H2O <=> (S)-Ureidoglycolate + Ammonia (R05554, EC 3.5.3.26). Catalysed by (S)-ureidoglycine aminohydrolase: FIV09_12695.
(S)-Ureidoglycolate <=> Urea + Glyoxylate. (S)-Ureidoglycolate <=> Glyoxylate + Urea (R00776, EC 4.3.2.3). Catalysed by ureidoglycolate lyase: allA (FIV09_12700).
Urea => HCO3- + Ammonia. Urea + 2 H2O <=> HCO3- + 2 Ammonia (R13420, EC 3.5.1.5). Catalysed by urease subunit alpha: ureC1 (FIV09_12505); urease subunit beta: ureB (FIV09_12515); urease subunit gamma: ureA (FIV09_12520).
Oxamate => Oxalate + Ammonia. Oxamate + H2O <=> Oxalate + Ammonia (R11617, EC 3.5.1.126). Catalysed by oxamate amidohydrolase: ywrD2 (FIV09_12575).
ATP => AMP. ATP + H2O <=> AMP + Diphosphate (R00087, EC 3.6.1.9). Catalysed by nucleoside triphosphate diphosphatase: mazG (FIV09_07970).
ATP => 3',5'-Cyclic AMP. ATP <=> 3',5'-Cyclic AMP + Diphosphate (R00089, EC 4.6.1.1). Catalysed by adenylate cyclase: cyaA (FIV09_07075).
Guanine => GMP. GMP + Diphosphate <=> Guanine + 5-Phospho-alpha-D-ribose 1-diphosphate (R01229, EC 2.4.2.22, 2.4.2.8). Catalysed by hypoxanthine phosphoribosyltransferase: hpt; xanthine phosphoribosyltransferase: gpt.
dGTP => dGMP. dGTP + H2O <=> dGMP + Diphosphate (R01855, EC 3.6.1.-). Catalysed by XTP/dITP diphosphohydrolase: FIV09_17920.
dGMP <=> Deoxyguanosine. dGMP + H2O <=> Deoxyguanosine + Orthophosphate (R01968, EC 3.1.3.5, 3.1.3.89). Catalysed by 5'/3'-nucleotidase: surE; 5'-nucleotidase: FIV09_17825; 5'-nucleotidase / UDP-sugar diphosphatase: yfkN2.
dGMP <=> dGDP. ATP + dGMP <=> ADP + dGDP (R02090, EC 2.7.4.8). Catalysed by guanylate kinase: gmk.
N6-Succino-2-amino-2'-deoxyadenylate => dZMP. N6-Succino-2-amino-2'-deoxyadenylate <=> dZMP + Fumarate (R12851, EC 4.3.2.2). Catalysed by adenylosuccinate lyase: purB.
dZMP => dZDP. dZMP + ATP <=> dZDP + ADP (R12852, EC 2.7.4.8). Catalysed by guanylate kinase: gmk.
dZDP => dZTP. dZDP + ATP <=> dZTP + ADP (R12853, EC 2.7.4.6). Catalysed by nucleoside-diphosphate kinase: ndk.
Deoxyguanosine <=> Guanine. Deoxyguanosine + Orthophosphate <=> Guanine + 2-Deoxy-D-ribose 1-phosphate (R01969, EC 2.4.2.1). Catalysed by purine-nucleoside phosphorylase: deoD.
dGTP => Deoxyguanosine. dGTP + H2O <=> Deoxyguanosine + Triphosphate (R01856, EC 3.1.5.1). Catalysed by dGTPase: dgt (FIV09_09895).
GTP => GMP. GTP + H2O <=> GMP + Diphosphate (R00426, EC 3.6.1.9). Catalysed by nucleoside triphosphate diphosphatase: mazG.
GTP => Guanosine 3'-diphosphate 5'-triphosphate. ATP + GTP <=> AMP + Guanosine 3'-diphosphate 5'-triphosphate (R00429, EC 2.7.6.5). Catalysed by GTP diphosphokinase / guanosine-3',5'-bis(diphosphate) 3'-diphosphatase: rsh (FIV09_16390).
Guanosine 3'-diphosphate 5'-triphosphate <=> Guanosine 3',5'-bis(diphosphate). Guanosine 3'-diphosphate 5'-triphosphate + H2O <=> Guanosine 3',5'-bis(diphosphate) + Orthophosphate (R03409, EC 3.6.1.11, 3.6.1.40). Catalysed by exopolyphosphatase / guanosine-5'-triphosphate,3'-diphosphate pyrophosphatase: gppA1 (FIV09_10685), gppA2 (FIV09_11300).
Guanosine 3',5'-bis(diphosphate) <=> GDP. Guanosine 3',5'-bis(diphosphate) + H2O <=> GDP + Diphosphate (R00336, EC 3.1.7.2). Catalysed by GTP diphosphokinase / guanosine-3',5'-bis(diphosphate) 3'-diphosphatase: rsh.
GTP => 3',5'-Cyclic GMP. GTP <=> 3',5'-Cyclic GMP + Diphosphate (R00434, EC 4.6.1.1). Catalysed by adenylate cyclase: cyaA.
IDP <=> ITP. ATP + IDP <=> ADP + ITP (R00722, EC 2.7.4.6). Catalysed by nucleoside-diphosphate kinase: ndk.
ITP => IMP. ITP + H2O <=> IMP + Diphosphate (R00720, EC 3.6.1.66). Catalysed by XTP/dITP diphosphohydrolase: FIV09_17920; nucleoside triphosphate diphosphatase: mazG.
ADP-ribose => D-Ribose 5-phosphate. ADP-ribose + H2O <=> AMP + D-Ribose 5-phosphate (R01054, EC 3.6.1.13, 3.6.1.-). Catalysed by ADP-ribose diphosphatase: nudF (FIV09_06255).
alpha-D-Ribose 1-phosphate <=> D-Ribose 5-phosphate (R01057, EC 5.4.2.2, 5.4.2.7). Catalysed by phosphoglucomutase: pgm (FIV09_09735); phosphopentomutase: deoB (FIV09_03060).
XTP => Xanthosine 5'-phosphate. XTP + H2O <=> Xanthosine 5'-phosphate + Diphosphate (R02720, EC 3.6.1.66). Catalysed by XTP/dITP diphosphohydrolase: FIV09_17920.
dIDP <=> dITP. ATP + dIDP <=> ADP + dITP (R03530, EC 2.7.4.6). Catalysed by nucleoside-diphosphate kinase: ndk.
dITP => 2'-Deoxyinosine 5'-phosphate. dITP + H2O <=> 2'-Deoxyinosine 5'-phosphate + Diphosphate (R03531, EC 3.6.1.66). Catalysed by XTP/dITP diphosphohydrolase: FIV09_17920.
2',3'-Cyclic AMP => 3'-AMP. 2',3'-Cyclic AMP + H2O <=> 3'-AMP (R03537, EC 3.1.4.16). Catalysed by 2',3'-cyclic-nucleotide 2'-phosphodiesterase / 3'-nucleotidase: yfkN1 (FIV09_02005); 2',3'-cyclic-nucleotide 2'-phosphodiesterase: FIV09_04205.
3'-AMP => Adenosine. 3'-AMP + H2O <=> Adenosine + Orthophosphate (R01562, EC 3.1.3.6). Catalysed by 2',3'-cyclic-nucleotide 2'-phosphodiesterase / 3'-nucleotidase: yfkN1; 5'/3'-nucleotidase: surE.
2',3'-Cyclic GMP => Guanosine 3'-phosphate. 2',3'-Cyclic GMP + H2O <=> Guanosine 3'-phosphate (R05135, EC 3.1.4.16). Catalysed by 2',3'-cyclic-nucleotide 2'-phosphodiesterase / 3'-nucleotidase: yfkN1; 2',3'-cyclic-nucleotide 2'-phosphodiesterase: FIV09_04205.
Guanosine 3'-phosphate => Guanosine. Guanosine 3'-phosphate + H2O <=> Guanosine + Orthophosphate (R02148, EC 3.1.3.6). Catalysed by 2',3'-cyclic-nucleotide 2'-phosphodiesterase / 3'-nucleotidase: yfkN1; 5'/3'-nucleotidase: surE.
Sulfate => Adenylyl sulfate. ATP + Sulfate <=> Diphosphate + Adenylyl sulfate (R00529, EC 2.7.7.4). Catalysed by sulfate adenylyltransferase: sat_cysC (FIV09_03675).

Compounds on the reference map, across all species
ATP; ADP; CO2; Ammonia; AMP; GDP; Glycine; DNA; GTP; RNA; Glyoxylate; 3'-Phosphoadenylyl sulfate; Adenosine 3',5'-bisphosphate; Sulfate; L-Glutamine; ITP; Urea; IDP; D-Ribose 5-phosphate; 5-Phospho-alpha-D-ribose 1-diphosphate; IMP; dATP; GMP; Adenine; Carbamoyl phosphate; dADP; Oxalate; Adenosine; Adenylyl sulfate; Guanine; Hypoxanthine; dGTP; HCO3-; Inosine; ADP-ribose; Deoxyguanosine; dAMP; dGDP; dGMP; Urate; Xanthine; Guanosine; Allantoate; Deoxyadenosine; 3',5'-Cyclic AMP; (S)-Ureidoglycolate; alpha-D-Ribose 1-phosphate; Xanthosine 5'-phosphate; XTP; Oxalureate; 3',5'-Cyclic GMP; Guanosine 3',5'-bis(diphosphate); P1,P4-Bis(5'-adenosyl)tetraphosphate; P1,P4-Bis(5'-guanosyl) tetraphosphate; dIDP; dITP; 3'-AMP; Oxamate; Xanthosine; (S)-Ureidoglycine; (R)(-)-Allantoin; (S)-Allantoin; 2',3'-Cyclic AMP; N-Formiminoglycine; 5-Phosphoribosylamine; Aminoimidazole ribotide; Adenosine tetraphosphate; Inosine 5'-tetraphosphate; N6-(1,2-Dicarboxyethyl)-AMP; 5'-Phosphoribosylglycinamide; 5-Amino-4-imidazolecarboxyamide; 5'-Phosphoribosyl-N-formylglycinamide; P1,P4-Bis(5'-xanthosyl) tetraphosphate; Guanosine 3'-diphosphate 5'-triphosphate; 2-(Formamido)-N1-(5'-phosphoribosyl)acetamidine; 1-(5'-Phosphoribosyl)-5-amino-4-imidazolecarboxamide; 1-(5'-Phosphoribosyl)-5-formamido-4-imidazolecarboxamide; 1-(5-Phospho-D-ribosyl)-5-amino-4-imidazolecarboxylate; 1-(5'-Phosphoribosyl)-5-amino-4-(N-succinocarboxamide)-imidazole; 5-Aminoimidazole; Deoxyinosine; Urate-3-ribonucleoside; 5-Ureido-4-imidazole carboxylate; 5-Amino-4-imidazole carboxylate; Acetyl adenylate; Guanosine 3'-phosphate; 2',3'-Cyclic GMP; Imidazolone; 2'-Deoxyinosine 5'-phosphate; P1,P3-Bis(5'-adenosyl) triphosphate; 5'-Benzoylphosphoadenosine; 5'-Butyrylphosphoinosine; 5-Hydroxyisourate; 5-Hydroxy-2-oxo-4-ureido-2,5-dihydro-1H-imidazole-5-carboxylate; 5-Carboxyamino-1-(5-phospho-D-ribosyl)imidazole; N6-Succino-2-amino-2'-deoxyadenylate; dZMP; dZDP; dZTP; 8-Hydroxyadenine; 2,8-Dihydroxyadenine

Modules complete in this genome
De novo purine biosynthesis, PRPP + glutamine => IMP (M00048)
Adenine ribonucleotide biosynthesis, IMP => ADP,ATP (M00049)
Guanine ribonucleotide biosynthesis, IMP => GDP,GTP (M00050)
Deoxyribonucleotide biosynthesis, ADP/GDP/CDP/UDP => dATP/dGTP/dCTP/dUTP (M00053)
PRPP biosynthesis, ribose-5P => PRPP (M00005)
Guanine ribonucleotide degradation, GMP => Urate (M00959)
Adenine ribonucleotide degradation, AMP => Urate (M00958)

Related pathways
Pentose phosphate pathway; Arginine biosynthesis; Alanine, aspartate and glutamate metabolism; Glycine, serine and threonine metabolism; Histidine metabolism; Glyoxylate and dicarboxylate metabolism; Thiamine metabolism; Riboflavin metabolism; Folate biosynthesis
